A KEGG organism pathway
Organism: Dermacentor silvarum (Eukaryotes > Animals > other Arthropods > Chelicerates)
Projected from a reference pathway through KEGG orthologs, so not all of it need apply to this organism.

Reaction sequence 1 (genes listed for only part of it)
Step 1: L-Histidine => Urocanate. L-Histidine <=> Urocanate + Ammonia (R01168, EC 4.3.1.3). Catalysed by histidine ammonia-lyase: 119436470.
Step 2: Urocanate => 4-Imidazolone-5-propanoate. 4-Imidazolone-5-propanoate <=> Urocanate + H2O (R02914, EC 4.2.1.49). Catalysed by urocanate hydratase: 119461169, 119461170.
Step 3: 4-Imidazolone-5-propanoate => N-Formimino-L-glutamate. 4-Imidazolone-5-propanoate + H2O <=> N-Formimino-L-glutamate (R02288, EC 3.5.2.7). Catalysed by imidazolonepropionase: 119442706.
Step 4: N-Formimino-L-glutamate => N-Formyl-L-glutamate. Reaction R02286. No gene is listed for this step.
Step 5: N-Formyl-L-glutamate => L-Glutamate. Reaction R00525. No gene is listed for this step.
- Alternative to steps 4-5: N-Formimino-L-glutamate <=> L-Glutamate. 5-Formiminotetrahydrofolate + L-Glutamate <=> Tetrahydrofolate + N-Formimino-L-glutamate (R02287, EC 2.1.2.5). Catalysed by glutamate formiminotransferase / formiminotetrahydrofolate cyclodeaminase: 119442274.

Further reactions
- Imidazole-4-acetaldehyde => Imidazole-4-acetate. Imidazole-4-acetaldehyde + NAD+ + H2O <=> Imidazole-4-acetate + NADH + H+ (R04065, EC 1.2.1.3). Catalysed by aldehyde dehydrogenase (NAD+): 119442476, 119442477, 119464424, 119465221; aldehyde dehydrogenase family 9 member A1: 119442151; aldehyde dehydrogenase family 7 member A1: Aldh7A1 (119446853).
- Carnosine => L-Histidine. Carnosine + H2O <=> beta-Alanine + L-Histidine (R01166, EC 3.4.13.18). Catalysed by cytosolic nonspecific dipeptidase: 119448131, 119448629, 119448660, Cndp2 (119450066), 119450350.
- L-Histidine => Histamine. L-Histidine <=> Histamine + CO2 (R01167, EC 4.1.1.22). Catalysed by histidine decarboxylase: Hdc (119456021).
- N-Methylhistamine => Methylimidazole acetaldehyde. N-Methylhistamine + H2O + Oxygen <=> Methylimidazole acetaldehyde + Ammonia + Hydrogen peroxide (R04674, EC 1.4.3.4). Catalysed by monoamine oxidase: 119442062, 119442063, 119456512.
- Methylimidazole acetaldehyde => Methylimidazoleacetic acid. Methylimidazole acetaldehyde + NAD+ + H2O <=> Methylimidazoleacetic acid + NADH + H+ (R04996, EC 1.2.1.5). Catalysed by aldehyde dehydrogenase (NAD(P)+): Aldh-III (119433693).
- Carnosine => beta-Alanyl-N(pi)-methyl-L-histidine. S-Adenosyl-L-methionine + Carnosine <=> S-Adenosyl-L-homocysteine + beta-Alanyl-N(pi)-methyl-L-histidine (R02144, EC 2.1.1.22). Catalysed by carnosine N-methyltransferase: 119455585.

The pathway described above: Histidine metabolism - Dermacentor silvarum
KEGG pathway dsv00340
Class: Metabolism > Amino acid metabolism

Modules complete in this genome
- Histidine degradation, histidine => N-formiminoglutamate => glutamate (M00045)
